# Phytohormone action > brassinosteroid > conjugation and degradation

Organism: Magnolia biondii
Source: MapMan bin assignment (PLAZA 5.0)

Phytohormone action > brassinosteroid > conjugation and degradation > steroid sulphotransferase (2):
MBI03_g42685_MAGBIO, MBI03_g35424_MAGBIO

Phytohormone action > brassinosteroid > conjugation and degradation > brassinosteroid hydroxylase (CYP72B) (2):
MBI01_g24084_MAGBIO, MBI04_g29851_MAGBIO

Identifier: 11.3.3
Parent bin: Phytohormone action > brassinosteroid
Child terms with annotated genes: Phytohormone action > brassinosteroid > conjugation and degradation > steroid sulphotransferase (2); Phytohormone action > brassinosteroid > conjugation and degradation > brassinosteroid hydroxylase (CYP72B) (2)
